A KEGG organism pathway
Organism: Oryctolagus cuniculus (rabbit) (Eukaryotes > Animals > Mammals > Lagomorpha)
Derived from the reference map by orthology, which does not show that the pathway is active here.

[Interactions and regulation (reference wiring, genes placed by orthology)]
IGGC group (IGGC, IGHM, IGH, 100351810 [IGH], 100353328 [IGH], 100353656 [IGH], 103345968 [IGH], 103345969 [IGH], 103346899 [IGH], 103347021 [IGH], 103347112 [IGH]) activates the complex of C1S + C1QB + C1R.
The complex of C1S + C1QB + C1R activates the complex of C4A/127488891 [C4] + C2/127488893 [C2].
The complex of C4A/127488891 [C4] + C2/127488893 [C2] activates C3.
CD80/CD86 activates CD28.
RLA-DR-ALPHA group (RLA-DR-ALPHA, 100341358 [MHC2], Orcu-DQA, RLA-DRB1, 100349408 [MHC2], 100349667 [MHC2], Orcu-DRB, RLA-DQB, 100351416 [MHC2], RLA-DMA, 100352672 [MHC2], 100352927 [MHC2], RLA-DMB, 127482571 [MHC2]) activates 108178285 [TRAV]/108175645 [TRBV].
CD40LG activates CD40.
IGGC group activates FCGR2A group (FCGR2A, 100358696 [FCGR1A], 100337909 [FCGR3], 100338913 [FCGR3]).

[Genes]
127490148: neutrophil elastase-like [K01327; EC 3.4.21.37]
C1R (100342793): complement C1r subcomponent isoform X2 [K01330; EC 3.4.21.41]
C1S (100348898): complement C1s subcomponent [K01331; EC 3.4.21.42]
C2 (100355553): complement C2 [K01332; EC 3.4.21.43]
127488893: complement C2-like [K01332; EC 3.4.21.43]
TNF (100009088): tumor necrosis factor [K03156]
CD40 (100349106): CD40 molecule [K03160]
CD40LG (100358388): CD40 ligand [K03161]
C1QB (127482788): complement C1q subcomponent subunit B-like [K03987]
C4A (100356976): complement C4A (Rodgers blood group) [K03989]
127488891: complement component 4 [K03989]
C3 (100009121): complement C3 alpha chain [K03990]
C5 (103352022): complement C5 [K03994]
103352041: complement C5 [K03994]
C6 (100359210): complement component 6 [K03995]
C7 (100358949): complement component 7 [K03996]
C8A (100009076): complement component C8 alpha chain precursor [K03997]
C8B (100009385): complement component C8 beta chain precursor [K03998]
C9 (100009197): complement component C9 precursor [K04000]
IFNG (100008602): interferon gamma [K04687]
GRIN2A (100337889): glutamate ionotropic receptor NMDA type subunit 2A [K05209]
GRIN2B (100353266): glutamate ionotropic receptor NMDA type subunit 2B [K05210]
CD80 (100009377): T-lymphocyte activation antigen CD80 precursor [K05412]
CD86 (100008999): T-lymphocyte activation antigen CD86 precursor [K05413]
IL10 (100008701): interleukin 10 [K05443]
ACTN1 (100341378): alpha-actinin-1 isoform X1 [K05699]
ACTN4 (100351066): alpha-actinin-4 isoform X1 [K05699]
100337909: low affinity immunoglobulin gamma Fc region receptor III-A isoform X1 [K06463]
100338913: low affinity immunoglobulin gamma Fc region receptor III-B isoform X1 [K06463]
CD28 (100008998): T-cell-specific surface glycoprotein CD28 precursor [K06470]
FCGR2A (100338413): low affinity immunoglobulin gamma Fc region receptor II-b isoform X1 [K06472]
100358696: high affinity immunoglobulin gamma Fc receptor I isoform X3 [K06498]
RLA-DR-ALPHA (100328929): major histocompatibility complex, class II, DR alpha precursor [K06752]
100341358: RLA class II histocompatibility antigen [K06752]
Orcu-DQA (100343144): SLA class II histocompatibility antigen, DQ haplotype D alpha chain [K06752]
RLA-DRB1 (100348904): HLA class II histocompatibility antigen, DRB1-8 beta chain [K06752]
100349408: HLA class II histocompatibility antigen [K06752]
100349667: HLA class II histocompatibility antigen [K06752]
Orcu-DRB (100350168): HLA class II histocompatibility antigen, DRB1-4 beta chain [K06752]
RLA-DRB1 (100350656): HLA class II histocompatibility antigen, DRB1 beta chain [K06752]
RLA-DQB (100351163): HLA class II histocompatibility antigen, DQ beta 1 chain [K06752]
100351416: HLA class II histocompatibility antigen [K06752]
RLA-DMA (100352415): histocompatibility antigen DM heterodimer heavy chain-like precursor [K06752]
100352672: HLA class II histocompatibility antigen [K06752]
100352927: RLA class II histocompatibility antigen [K06752]
RLA-DMB (100355948): histocompatibility antigen DM heterodimer light chain-like precursor [K06752]
127482571: MHC class II antigen [K06752]
IGGC (100009097): Ig gamma chain [K06856]
100351810: uncharacterized LOC100351810 [K06856]
IGHM (100352996): Ig heavy chain V-III region 23 [K06856]
100353328: Ig heavy chain V-II region SESS [K06856]
100353656: uncharacterized LOC100353656 [K06856]
103345968: uncharacterized LOC103345968 [K06856]
103345969: uncharacterized LOC103345969 [K06856]
IGH (103345989): Ig heavy chain V-III region 23 [K06856]
103346899: uncharacterized LOC103346899 [K06856]
103347021: Ig heavy chain Mem5-like [K06856]
103347112: uncharacterized LOC103347112 [K06856]
IGHM (103347220): uncharacterized LOC103347220 [K06856]
TRIM21 (100345560): E3 ubiquitin-protein ligase TRIM21 [K10651; EC 2.3.2.27]
108178285: T cell receptor alpha chain V region [K10784]
108175645: uncharacterized LOC108175645 [K10785]
SNRPB (100341600): small nuclear ribonucleoprotein polypeptides [K11086]
100355799: small nuclear ribonucleoprotein-associated protein B-like [K11086]
SNRPD1 (100343057): small nuclear ribonucleoprotein D1 polypeptide [K11087]
100349685: small nuclear ribonucleoprotein Sm D1-like [K11087]
SNRPD3 (100357789): small nuclear ribonucleoprotein D3 polypeptide [K11088]
RO60 (100348767): 60 kDa SS-A/Ro ribonucleoprotein [K11089]
SSB (100009062): lupus La protein [K11090]
H2AZ2 (100328558): histone H2A.V [K11251]
100338182: histone H2A-Bbd type 1-like [K11251]
100340697: histone H2A-Bbd type 1-like [K11251]
MACROH2A1 (100341677): core histone macro-H2A.1 [K11251]
100342635: histone H2A type 1-E [K11251]
MACROH2A2 (100343925): core histone macro-H2A.2 [K11251]
100344660: histone H2A type 1-E [K11251]
100344695: histone H2A type 1-H [K11251]
100345168: histone H2A type 1 [K11251]
100345205: histone H2A type 1 [K11251]
100345939: histone H2A type 1-E [K11251]
100346499: histone H2A type 1 [K11251]
100346975: histone H2A type 1-C [K11251]
100347019: histone H2A type 1-H [K11251]
100347535: histone H2A type 1 [K11251]
H2AZ1 (100348415): histone H2A.Z [K11251]
100348485: histone H2A type 1-E [K11251]
100348744: histone H2A type 1 [K11251]
100350091: histone H2A type 1-A [K11251]
H2AC21 (100350918): histone H2A type 2-B [K11251]
H2AJ (100350997): histone H2A.J [K11251]
100353691: histone H2A type 2-A [K11251]
100357425: histone H2A-Bbd type 1-like [K11251]
100357913: histone H2A type 2-C [K11251]
H2AX (100358742): histone H2AX [K11251]
103345138: histone H2A type 1 [K11251]
H2AL3 (103351788): histone H2A-Bbd type 1 [K11251]
108176693: histone H2A.V-like [K11251]
108177352: histone H2A.V-like [K11251]
H2AC25 (127490210): histone H2A [K11251]
100342379: histone H2B type 1-C/E/F/G/I [K11252]
100342662: histone H2B subacrosomal variant [K11252]
100343141: histone H2B type 1-C/E/F/G/I [K11252]
100343938: histone H2B type 1-H [K11252]
100344442: histone H2B type 1-H [K11252]
100344914: histone H2B type 1-C/E/F/G/I [K11252]
100344952: histone H2B type 1-C/E/F/G/I [K11252]
100346201: histone H2B type 1-C/E/F/G/I [K11252]
100346241: histone H2B type 1-C/E/F/G/I [K11252]
100346716: histone H2B type 1-H [K11252]
100347239: histone H2B type 1-C/E/F/G/I [K11252]
100347785: histone H2B type 1-C/E/F/G/I [K11252]
100348578: histone H2B type 1-C/E/F/G/I [K11252]
100350750: histone H2B type 1-A [K11252]
100351672: histone H2B type 2-E [K11252]
H2BK1 (100352266): histone H2B type 2-K1 [K11252]
100352707: late histone H2B.L4 [K11252]
100353468: late histone H2B.L4 [K11252]
100355462: histone H2B type 2-F [K11252]
103349694: histone H2B type 1-B [K11252]
103351930: histone H2B type F-M-like [K11252]
108176081: H2B.U histone 2 [K11252]
127490211: histone H2B type 3-B [K11252]
H3-3A (100328923): histone H3.3 [K11253]
100341005: histone H3.3A-like [K11253]
H3-3B (100341225): histone H3.3A [K11253]
100343399: histone H3.1 [K11253]
100344410: histone H3.1 [K11253]
100345425: histone H3.1 [K11253]
100345683: histone H3.1 [K11253]
100346558: histone H3.3A [K11253]
H3-4 (100347117): histone H3.1 [K11253]
100347279: histone H3.1 [K11253]
100349246: histone H3.1 [K11253]
100353127: uncharacterized protein LOC100353127 [K11253]
100354195: histone H3.v1 [K11253]
100354620: histone H3-like [K11253]
100354642: histone H3.1-like [K11253]
100354792: histone H3.3A-like [K11253]
100357927: histone H3.3A-like [K11253]
103350067: LOW QUALITY PROTEIN: histone H3 [K11253]
103350517: histone H3-like [K11253]
127490226: histone H3.3A [K11253]
100340305: histone H4 [K11254]
100340438: histone H4-like [K11254]
100343903: histone H4 [K11254]
100344192: histone H4 [K11254]
100345719: LOW QUALITY PROTEIN: histone H4 [K11254]
100346459: histone H4 [K11254]
H4C11 (100346758): histone H3.1 [K11254]
100347744: histone H4 [K11254]
H4C1 (100349756): histone H4 [K11254]
H4C16 (100351746): LOW QUALITY PROTEIN: histone H4 [K11254]
100352498: histone H4-like [K11254]
100353786: histone H4-like [K11254]
100354956: histone H4 [K11254]

This pathway is Systemic lupus erythematosus - Oryctolagus cuniculus (rabbit).
KEGG pathway ocu05322
Class: Human Diseases > Immune disease

Systemic lupus erythematosus (SLE) is a prototypic autoimmune disease characterised by the production of IgG autoantibodies that are specific for self-antigens, such as DNA, nuclear proteins and certain cytoplasmic components, in association with a diverse array of clinical manifestations. The primary pathological findings in patients with SLE are those of inflammation, vasculitis, immune complex deposition, and vasculopathy. Immune complexes comprising autoantibody and self-antigen is deposited particulary in the renal glomeruli and mediate a systemic inflammatory response by activating complement or via Fc{gamma}R-mediated neutrophil and macrophage activation. Activation of complement (C5) leads to injury both through formation of the membrane attack complex (C5b-9) or by generation of the anaphylatoxin and cell activator C5a. Neutrophils and macrophages cause tissue injury by the release of oxidants and proteases.
